Organism: Solanum tuberosum
Source: MapMan bin assignment (PLAZA 5.0)

Genes assigned to this bin (3):
- LOC102578354 (eukaryotic translation initiation factor 3 subunit M-like)
- PGSC0003DMG400037406
- PGSC0003DMG400040047

MapMan bin: Protein biosynthesis > translation initiation > Pre-Initiation Complex (PIC) module > eIF3 mRNA-to-PIC binding complex > component eIF3m
Identifier: 17.4.1.3.13
Parent bin: Protein biosynthesis > translation initiation > Pre-Initiation Complex (PIC) module > eIF3 mRNA-to-PIC binding complex
